Nitrate reduction (assimilation) in Mycolicibacterium tusciae

Class: Nitrogen metabolism. Proteins placed by automatic annotation (unreviewed entries).

Member: assimilatory sulfite reductase (ferredoxin) (EC 1.8.7.1). Genes: BST47_23775 (A0A1X0JIQ2), BST47_00875 (A0A1X0K1Z7)
  hydrogen sulfide + 6 oxidized [2Fe-2S]-[ferredoxin] + 3 H2O = sulfite + 6 reduced [2Fe-2S]-[ferredoxin] + 7 H(+) [RHEA:23132]
